Valine, leucine, and isoleucine metabolism in Elizabethkingia anophelis NUHP1
Subsystem of EMBL GEMs Elizabethkingia anophelis NUHP1, a genome-scale metabolic model of Elizabethkingia anophelis NUHP1. It holds 17 reactions and 11 genes.
The model file names no subsystems; reactions are grouped by the subsystem or pathway that their identifiers have in BiGG, VMH, KEGG or MetaCyc, so a group may be only a fragment of its pathway.

- H2O + (S)-3-Hydroxyisobutyryl-CoA -> Coenzyme A + H+ + 3-Hydroxy-2-methylpropanoate in the cytosol. 3-hydroxyisobutyryl-CoA hydrolase (EC 3.1.2.4), no gene assigned.
- H+ + 2 Pyruvate -> (S)-2-Acetolactate + CO2 in the cytosol. Acetolactate synthase (EC 2.2.1.6), encoded by WP_024565332.1 and WP_024565333.1.
- (R)-2,3-Dihydroxy-3-methylbutanoate + Nicotinamide adenine dinucleotide phosphate <-> (S)-2-Acetolactate + H+ + Nicotinamide adenine dinucleotide phosphate - reduced in the cytosol. Ketol-acid reductoisomerase (2,3-dihydroxy-3-methylbutanoate) (EC 1.1.1.86), no gene assigned.
- O2 + 2 Isobutyryl-CoA -> 2 H2O + 2 2-Methylprop-2-enoyl-CoA in the cytosol. Acyl CoA dehydrogenase  isobutyryl CoA (EC 1.3.99.2), encoded by WP_024564212.1 or WP_024565515.1.
- (R)-2,3-Dihydroxy-3-methylbutanoate -> 3-Methyl-2-oxobutanoate + H2O in the cytosol. Dihydroxy-acid dehydratase (2,3-dihydroxy-3-methylbutanoate) (EC 4.2.1.9), encoded by WP_021346997.1.
- 3-Methyl-2-oxobutanoate + Acetyl-CoA + H2O -> 3-Carboxy-3-hydroxy-4-methylpentanoate + Coenzyme A + H+ in the cytosol. 2-isopropylmalate synthase (EC 2.3.3.13), encoded by WP_009085979.1.
- 2-Isopropylmaleate + H2O <-> 3-Carboxy-3-hydroxy-4-methylpentanoate in the cytosol. 2-isopropylmalate hydratase (EC 4.2.1.33), encoded by WP_024565512.1 or (WP_009085983.1 and WP_024565512.1).
- 2-Oxoglutarate + L-Valine <-> 3-Methyl-2-oxobutanoate + L-Glutamate in the cytosol. Valine transaminase (EC 2.6.1.6), encoded by WP_009084628.1.
- 2-Oxoglutarate + L-Isoleucine <-> (S)-3-Methyl-2-oxopentanoate + L-Glutamate in the cytosol. Isoleucine transaminase (EC 2.6.1.42), encoded by WP_009084628.1.
- 2-Oxoglutarate + L-Leucine <-> 4-Methyl-2-oxopentanoate + L-Glutamate in the cytosol. Leucine transaminase (EC 2.6.1.67), encoded by WP_009084628.1.
- 3-Carboxy-2-hydroxy-4-methylpentanoate + Nicotinamide adenine dinucleotide -> 3-Carboxy-4-methyl-2-oxopentanoate + H+ + Nicotinamide adenine dinucleotide - reduced in the cytosol. 3-isopropylmalate dehydrogenase (EC 1.1.1.85), encoded by WP_009085985.1.
- 3-Carboxy-4-methyl-2-oxopentanoate + H+ -> 4-Methyl-2-oxopentanoate + CO2 in the cytosol. 2-Oxo-4-methyl-3-carboxypentanoate decarboxylation (EC 1.1.1.85), spontaneous (no gene).
- 3-Carboxy-2-hydroxy-4-methylpentanoate <-> 2-Isopropylmaleate + H2O in the cytosol. 3-isopropylmalate dehydratase (EC 4.2.1.33), encoded by WP_024565512.1 or (WP_009085983.1 and WP_024565512.1).
- L-Threonine -> 2-Oxobutanoate + Ammonium in the cytosol. L-threonine deaminase (EC 4.3.1.19), encoded by WP_024565331.1.
- 2-Oxobutanoate + H+ + Pyruvate -> (S)-2-Aceto-2-hydroxybutanoate + CO2 in the cytosol. 2-aceto-2-hydroxybutanoate synthase (EC 2.2.1.6), encoded by WP_024565332.1 and WP_024565333.1.
- (S)-2-Aceto-2-hydroxybutanoate + H+ + Nicotinamide adenine dinucleotide phosphate - reduced <-> (R)-2,3-Dihydroxy-3-methylpentanoate + Nicotinamide adenine dinucleotide phosphate in the cytosol. Ketol-acid reductoisomerase (2-Acetolactate) (EC 1.1.1.86), no gene assigned.
- (R)-2,3-Dihydroxy-3-methylpentanoate -> (S)-3-Methyl-2-oxopentanoate + H2O in the cytosol. Dihydroxy-acid dehydratase (2,3-dihydroxy-3-methylpentanoate) (EC 4.2.1.9), encoded by WP_021346997.1.